Pyridoxine 5'-phosphate biosynthesis in Cuspidothrix issatschenkoi CHARLIE-1

Class: Cofactor biosynthesis. Proteins placed by automatic annotation (unreviewed entries).

Sub-pathway: pyridoxine 5'-phosphate from D-erythrose 4-phosphate
Step 4 of 5: 4-hydroxythreonine-4-phosphate dehydrogenase (EC 1.1.1.262). Genes: pdxA (CUN59_10560, A0A2S6CUC8)
  4-(phosphooxy)-L-threonine + NAD(+) = 3-amino-2-oxopropyl phosphate + CO2 + NADH [RHEA:32275]
Step 5 of 5: pyridoxine 5'-phosphate synthase (EC 2.6.99.2). Genes: pdxJ (CUN59_03555, A0A2S6CY88)
  3-amino-2-oxopropyl phosphate + 1-deoxy-D-xylulose 5-phosphate = pyridoxine 5'-phosphate + phosphate + 2 H2O + H(+) [RHEA:15265]
